Glyoxylate cycle in Novosphingobium resinovorum

Class: Carbohydrate metabolism. Proteins placed by automatic annotation (unreviewed entries).

Sub-pathway: (S)-malate from isocitrate
Step 2 of 2: malate synthase (EC 2.3.3.9). Genes: glcB (BES08_01575, A0A1D8A0E6)
  glyoxylate + acetyl-CoA + H2O = (S)-malate + CoA + H(+) [RHEA:18181]
